Threonine biosynthesis in Metabacillus sediminilitoris DSL-17

Genome GCF_009720625.1 (Bacilli); 2 of 3 orthologous groups present.

- ThrB, Homoserine kinase (COG0083; EC 2.7.1.39): GMB29_RS23005 (WP_136352588.1, 306 aa)
  L-homoserine + ATP = O-phospho-L-homoserine + ADP + H(+)
- ThrC, Threonine synthase (COG0498; EC 4.2.3.1): GMB29_RS23010 (WP_136352757.1, 352 aa)
  O-phospho-L-homoserine + H2O = L-threonine + phosphate
Not found in this genome: SrkA (COG2334)
